ecModel (Yeast-Species-GEMs, ec_Naumovozyma_castellii_GEM): Longevity regulating pathway - multiple species
Organism: Naumovozyma castellii
9 reactions and 9 genes.

reaction | equation | compartment | EC | gene rule | PMID
r_0147: adenylate cyclase | ATP → 3',5'-cyclic AMP + diphosphate | cytoplasm | 4.6.1.1 | CYR1 [G0VEW6_NAUCC] | -
r_0255: catalase | 2 hydrogen peroxide → 2 H2O + oxygen | cytoplasm | 1.11.1.6 | CTT1 [G0VFC3_NAUCC] | -
r_0781: nicotinamidase | H2O + nicotinamide → ammonium + nicotinate | cytoplasm | 3.5.1.19 | PNC1 [G0V5K8_NAUCC] | -
r_0256No1: catalase (No1) | 2 hydrogen peroxide [peroxisome] + 2.2222e-09 prot_G0VBK4 [cytoplasm] → 2 H2O [peroxisome] + oxygen [peroxisome] | several | - | CTA1 [G0VBK4_NAUCC] | -
arm_r_0767: NAD nucleosidase nuclear (arm) | H2O + NAD → pmet_r_0767 | nucleus | - | SIR2 [G0VCX8_NAUCC] or HST4 [G0VBR3_NAUCC] or HST1 [YOL068C] or HST3 [G0VHT7_NAUCC] or HST2 [G0VKK3_NAUCC] | -
r_0767No1: NAD nucleosidase nuclear (No1) | pmet_r_0767 [nucleus] + 2.0129e-05 prot_G0VCX8 [cytoplasm] → ADP-ribose [nucleus] + H+ [nucleus] + nicotinamide [nucleus] | several | - | SIR2 [G0VCX8_NAUCC] | -
r_0767No2: NAD nucleosidase nuclear (No2) | pmet_r_0767 [nucleus] + 2.0129e-05 prot_G0VBR3 [cytoplasm] → ADP-ribose [nucleus] + H+ [nucleus] + nicotinamide [nucleus] | several | - | HST4 [G0VBR3_NAUCC] | -
r_0767No3: NAD nucleosidase nuclear (No3) | pmet_r_0767 [nucleus] + 2.0129e-05 prot_G0VHT7 [cytoplasm] → ADP-ribose [nucleus] + H+ [nucleus] + nicotinamide [nucleus] | several | - | HST3 [G0VHT7_NAUCC] | -
r_0767No4: NAD nucleosidase nuclear (No4) | pmet_r_0767 [nucleus] + 2.0129e-05 prot_G0VKK3 [cytoplasm] → ADP-ribose [nucleus] + H+ [nucleus] + nicotinamide [nucleus] | several | - | HST2 [G0VKK3_NAUCC] | -